Pentose and glucuronate interconversions in Micromonospora pallida DSM 43817
Subsystem of EMBL GEMs Micromonospora pallida DSM 43817, a genome-scale metabolic model of Micromonospora pallida DSM 43817. It holds 3 reactions and 2 genes.
The model file names no subsystems; reactions are grouped by the subsystem or pathway that their identifiers have in BiGG, VMH, KEGG or MetaCyc, so a group may be only a fragment of its pathway.

1. Ribitol transport in via proton symporter
   H+ [extracellular space] + Ribitol [extracellular space] => H+ [cytosol] + Ribitol [cytosol]

2. Ribitol dehydrogenase, EC 1.1.1.56
   NAD+ + Ribitol <=> H+ + NADH + D-Ribulose  (cytosol)
   Genes: WP_091646490.1

3. RBK Dr, EC 2.7.1.16, 2.7.1.47
   ATP + D-Ribulose => ADP + H+ + D-Ribulose 5-phosphate  (cytosol)
   Genes: WP_091643735.1

Genes: WP_091643735.1, WP_091646490.1